Gut microbiome atlas model msp_0270: Phosphonate and phosphinate metabolism
Organism: unclassified Clostridiales 5 (metagenomic species pangenome msp_0270)
4 reactions.
The model file names no subsystems; reactions are grouped by the subsystem or pathway that their identifiers have in BiGG, VMH, KEGG or MetaCyc, so a group may be only a fragment of its pathway.

1. CTP:choline-phosphate cytidylyltransferase (rxn01885), EC 2.7.7.15
   CTP + H+ + 2-Trimethylaminoethylphosphonate <-> PPi + CMP-2-trimethylaminoethylphosphonate  (cytosol)

2. (2-Aminoethyl)phosphonate:pyruvate aminotransferase (rxn02900), EC 2.6.1.37
   Pyruvate + Ciliatine <-> L-Alanine + Phosphonoacetaldehyde  (cytosol)

3. 2-Phosphonoacetaldehyde phosphonohydrolase (rxn00537), EC 3.11.1.1
   H2O + Phosphonoacetaldehyde -> Phosphate + Acetaldehyde  (cytosol)

4. acetyl-CoA:demethylphosphinothricin N-acetyltransferase (rxn14043), EC 2.3.1.-, 2.3.1.183
   Acetyl-CoA + Demethylphosphinothricin <-> CoA + N-Adpt  (cytosol)